# Phosphotransferase system (PTS) - Enterobacter quasiroggenkampii
KEGG pathway equ02060
Organism: Enterobacter quasiroggenkampii (Prokaryotes > Bacteria > Enterobacteria > Enterobacter)
Genes are placed on KEGG's reference pathway by orthology. The organism may not use every step.
Class: Environmental Information Processing > Membrane transport

The phosphoenolpyruvate (PEP)-dependent phosphotransferase system (PTS) is a major mechanism used by bacteria for uptake of carbohydrates, particularly hexoses, hexitols, and disaccharides, where the source of energy is from PEP. The PTS consists of two general components, enzyme I (EI) and histidine phosphocarrier protein (HPr), and of membrane-bound sugar specific permeases (enzymes II). Each enzyme II (EII) complex consists of one or two hydrophobic integral membrane domains (domains C and D) and two hydrophilic domains (domains A and B). EII complexes may exist as distinct proteins or as a single multidomain protein. The PTS catalyzes the uptake of carbohydrates and their conversion into their respective phosphoesters during transport. There are four successive phosphoryl transfers in the PTS. Initial autophosphorylation of EI, using PEP as a substrate, is followed by transfer of the phosphoryl group from EI to HPr. EIIA catalyzes the self-phosphoryl transfer from HPr after which the phosphoryl group is transferred to histidine or cysteine residues of EIIB. The sugar is transported through the membrane-bound EIIC and is phosphorylated by the appropriate sugar-specific EIIB.

[Interactions and regulation (reference wiring, genes placed by orthology)]
* ptsI activates ptsH by phosphorylation.
* ptsH activates the complex of crr + ptsG, nagE, the complex of malX/OM418_16390 [malX]/OM418_17550 [malX] + crr, OM418_11385 [scrA]/OM418_16545 [scrA], the complex of ascF + crr, the complex of treB + crr, crr, the complex of chbC group (chbC, OM418_00215 [celB], OM418_02995 [celB], OM418_06660 [celB]) + chbB group (chbB, OM418_00220 [celA], OM418_01035 [celA], OM418_10355 [celA]) + chbA/OM418_00205 [celC]/OM418_01030 [celC], OM418_00650 [mtlA], mngA, the complex of OM418_13170 [manZ] + manY + manX, the complex of agaV + agaE + agaW + agaF, agaF, the complex of OM418_17230 [srlE] + srlB + srlA, the complex of ulaA/OM418_15395 [ulaA] + ulaC/OM418_15405 [ulaC] + ulaB/OM418_15400 [ulaB] and OM418_05200 [ptsG] by phosphorylation.
* The complex of crr + ptsG is linked to D-Glucose 6-phosphate (relation type not given).
* The complex of OM418_13170 [manZ] + manY + manX is linked to D-Mannose 6-phosphate (relation type not given).
* OM418_05200 [ptsG] is linked to D-Glucose 6-phosphate (relation type not given).
* nagE is linked to N-Acetyl-D-glucosamine 6-phosphate (relation type not given).
* The complex of malX/OM418_16390 [malX]/OM418_17550 [malX] + crr is linked to Maltose 6'-phosphate/D-Glucose 6-phosphate (relation type not given).
* OM418_11385 [scrA]/OM418_16545 [scrA] is linked to Sucrose 6-phosphate (relation type not given).
* The complex of ascF + crr is linked to Arbutin 6-phosphate/Salicin 6-phosphate/6-Phospho-beta-D-glucosyl-(1,4)-D-glucose (relation type not given).
* agaF is linked to D-Galactosamine 6-phosphate (relation type not given).
* The complex of agaV + agaE + agaW + agaF is linked to N-Acetyl-D-galactosamine 6-phosphate (relation type not given).
* crr is linked to N-Acetylmuramic acid 6-phosphate (relation type not given).
* The complex of treB + crr is linked to alpha,alpha'-Trehalose 6-phosphate (relation type not given).
* The complex of OM418_17230 [srlE] + srlB + srlA is linked to Sorbitol 6-phosphate (relation type not given).
* mngA is linked to 2-O-(6-Phospho-alpha-mannosyl)-D-glycerate (relation type not given).
* OM418_00650 [mtlA] is linked to D-Mannitol 1-phosphate (relation type not given).
* The complex of ulaA/OM418_15395 [ulaA] + ulaC/OM418_15405 [ulaC] + ulaB/OM418_15400 [ulaB] is linked to L-Ascorbate 6-phosphate (relation type not given).
* The complex of chbC group + chbB group + chbA/OM418_00205 [celC]/OM418_01030 [celC] is linked to N,N'-Diacetylchitobiose 6'-phosphate/6-Phospho-beta-D-glucosyl-(1,4)-D-glucose (relation type not given).
* ptsI activates fruB/ptsH by phosphorylation.
* fruB/ptsH activates fruA by phosphorylation.
* D-Glucose is linked to the complex of crr + ptsG (relation type not given).
* D-Mannose is linked to the complex of OM418_13170 [manZ] + manY + manX (relation type not given).
* fruK is linked to beta-D-Fructose 1,6-bisphosphate (relation type not given).
* N-Acetyl-D-glucosamine is linked to nagE (relation type not given).
* Maltose/D-Glucose is linked to the complex of malX/OM418_16390 [malX]/OM418_17550 [malX] + crr (relation type not given).
* D-Glucose/D-Glucoside is linked to OM418_05200 [ptsG] (relation type not given).
* ptsP activates npr by phosphorylation.
* npr activates ptsN by phosphorylation.
* Sucrose is linked to OM418_11385 [scrA]/OM418_16545 [scrA] (relation type not given).
* Arbutin/Salicin/Cellobiose is linked to the complex of ascF + crr (relation type not given).
* N-Acetyl-D-galactosamine is linked to the complex of agaV + agaE + agaW + agaF (relation type not given).
* D-Galactosamine is linked to agaF (relation type not given).
* Nitrogen is linked to ptsN (relation type not given).
* alpha,alpha-Trehalose is linked to the complex of treB + crr (relation type not given).
* N-Acetylmuramate is linked to crr (relation type not given).
* D-Sorbitol is linked to the complex of OM418_17230 [srlE] + srlB + srlA (relation type not given).
* Mannitol is linked to OM418_00650 [mtlA] (relation type not given).
* 2-O-(alpha-D-Mannosyl)-D-glycerate is linked to mngA (relation type not given).
* Ascorbate is linked to the complex of ulaA/OM418_15395 [ulaA] + ulaC/OM418_15405 [ulaC] + ulaB/OM418_15400 [ulaB] (relation type not given).
* Cellobiose/Chitobiose is linked to the complex of chbC group + chbB group + chbA/OM418_00205 [celC]/OM418_01030 [celC] (relation type not given).

[Genes]
* ptsI (OM418_15945): phosphoenolpyruvate-protein phosphotransferase PtsI [K08483; EC 2.7.3.9]
* ptsH (OM418_15940): phosphocarrier protein Hpr [K02784]
* OM418_05200: PTS transporter subunit EIIC [K20118; EC 2.7.1.199]
* crr (OM418_15950): PTS glucose transporter subunit IIA [K02777; EC 2.7.1.-]
* ptsG (OM418_08295): PTS glucose transporter subunit IIBC [K02779; EC 2.7.1.199]
* nagE (OM418_06005): PTS N-acetyl glucosamine transporter subunit IIABC [K02804; EC 2.7.1.193]
* malX (OM418_09490): maltose/glucose-specific PTS transporter subunit IIBC [K02791; EC 2.7.1.199, 2.7.1.208]
* OM418_16390: PTS transporter subunit EIIC [K02791; EC 2.7.1.199, 2.7.1.208]
* OM418_17550: PTS transporter subunit EIIC [K02791; EC 2.7.1.199, 2.7.1.208]
* malX (OM418_19475): maltose/glucose-specific PTS transporter subunit IIBC [K02791; EC 2.7.1.199, 2.7.1.208]
* OM418_11385: sucrose-specific PTS transporter subunit IIBC [K02810; EC 2.7.1.211]
* OM418_16545: PTS transporter subunit EIIC [K02810; EC 2.7.1.211]
* ascF (OM418_17295): PTS cellobiose/arbutin/salicin transporter subunit IIBC [K02753; EC 2.7.1.-]
* OM418_00070: alpha-glucoside-specific PTS transporter subunit IIBC [K02750; EC 2.7.1.208, 2.7.1.-]
* treB (OM418_02420): PTS trehalose transporter subunit IIBC [K02819; EC 2.7.1.201]
* OM418_00650: PTS mannitol transporter subunit IICBA [K02800; EC 2.7.1.197]
* mngA (OM418_06185): PTS 2-O-a-mannosyl-D-glycerate transporter subunit IIABC [K11200; EC 2.7.1.195]
* OM418_00205: PTS lactose/cellobiose transporter subunit IIA [K02759; EC 2.7.1.196, 2.7.1.205]
* OM418_01030: PTS lactose/cellobiose transporter subunit IIA [K02759; EC 2.7.1.196, 2.7.1.205]
* chbA (OM418_08755): PTS N,N'-diacetylchitobiose transporter subunit IIA [K02759; EC 2.7.1.196, 2.7.1.205]
* OM418_00220: PTS sugar transporter subunit IIB [K02760; EC 2.7.1.196, 2.7.1.205]
* OM418_01035: PTS sugar transporter subunit IIB [K02760; EC 2.7.1.196, 2.7.1.205]
* chbB (OM418_08745): PTS N,N'-diacetylchitobiose transporter subunit IIB [K02760; EC 2.7.1.196, 2.7.1.205]
* OM418_10355: PTS cellobiose transporter subunit IIB [K02760; EC 2.7.1.196, 2.7.1.205]
* OM418_00215: PTS sugar transporter subunit IIC [K02761]
* OM418_02995: PTS sugar transporter subunit IIC [K02761]
* OM418_06660: PTS transporter subunit EIIC [K02761]
* chbC (OM418_08750): PTS N,N'-diacetylchitobiose transporter subunit IIC [K02761]
* manX (OM418_13160): PTS mannose transporter subunit IIAB [K02794; EC 2.7.1.191]
* manY (OM418_13165): PTS mannose transporter subunit IIC [K02795]
* OM418_13170: PTS mannose transporter subunit IID [K02796]
* agaF (OM418_19455): PTS galactosamine/N-acetylgalactosamine transporter subunit IIA [K02744; EC 2.7.1.-]
* agaV (OM418_19440): PTS N-acetylgalactosamine transporter subunit IIB [K02745; EC 2.7.1.-]
* agaW (OM418_19445): PTS N-acetylgalactosamine transporter subunit IIC [K02746]
* agaE (OM418_19450): PTS N-acetylgalactosamine transporter subunit IID [K02747]
* srlB (OM418_17235): PTS glucitol/sorbitol transporter subunit IIA [K02781; EC 2.7.1.198]
* OM418_17230: PTS glucitol/sorbitol transporter subunit IIB [K02782; EC 2.7.1.198]
* srlA (OM418_17225): PTS glucitol/sorbitol transporter subunit IIC [K02783]
* ulaC (OM418_02125): PTS ascorbate transporter subunit IIA [K02821; EC 2.7.1.194]
* OM418_15405: PTS sugar transporter subunit IIA [K02821; EC 2.7.1.194]
* ulaB (OM418_02120): PTS ascorbate transporter subunit IIB [K02822; EC 2.7.1.194]
* OM418_15400: PTS sugar transporter subunit IIB [K02822; EC 2.7.1.194]
* ulaA (OM418_02115): PTS ascorbate transporter subunit IIC [K03475]
* OM418_15395: PTS ascorbate transporter subunit IIC [K03475]
* fruB (OM418_14845): fused PTS fructose transporter subunit IIA/HPr protein [K11183; EC 2.7.1.202]
* fruA (OM418_14835): PTS fructose transporter subunit IIBC [K02770; EC 2.7.1.202]
* fruK (OM418_14840): 1-phosphofructokinase [K00882; EC 2.7.1.56]
* ptsP (OM418_17775): phosphoenolpyruvate--protein phosphotransferase [K08484; EC 2.7.3.9]
* npr (OM418_19800): PTS phosphocarrier protein NPr [K08485]
* ptsN (OM418_19790): PTS IIA-like nitrogen regulatory protein PtsN [K02806; EC 2.7.1.-]

[Compounds on the reference map, across all species]
Pyruvate; D-Glucose; Ascorbate; Phosphoenolpyruvate; Sucrose; D-Glucose 6-phosphate; D-Fructose; D-Galactose; N-Acetyl-D-glucosamine; D-Mannose; Cellobiose; Maltose; Lactose; D-Mannose 6-phosphate; D-Glucosamine; D-Glucosamine 6-phosphate; D-Fructose 1,6-bisphosphate; N-Acetyl-D-glucosamine 6-phosphate; Mannitol; D-Mannitol 1-phosphate; alpha,alpha'-Trehalose 6-phosphate; Nitrogen; D-Sorbitol; alpha,alpha-Trehalose; D-Fructose 1-phosphate; Sorbitol 6-phosphate; D-Galactose 6-phosphate; N-Acetyl-D-galactosamine; Salicin; Sorbose; Chitobiose; Galactitol; D-Glucoside; D-Galactosamine; N-Acetylmuramate; Sorbose 1-phosphate; Maltose 6'-phosphate; 2-Amino-2-deoxy-D-gluconate; 6-Phospho-beta-D-glucosyl-(1,4)-D-glucose; Lactose 6'-phosphate; Arbutin; Arbutin 6-phosphate; Salicin 6-phosphate; Galactitol 1-phosphate; N-Acetyl-D-galactosamine 6-phosphate; D-Galactosamine 6-phosphate; 2-O-(alpha-D-Mannosyl)-D-glycerate; L-Ascorbate 6-phosphate; Fructoselysine; Fructoselysine 6-phosphate; Sucrose 6-phosphate; N-Acetylmuramic acid 6-phosphate; 2-O-(6-Phospho-alpha-mannosyl)-D-glycerate; D-Glucosaminate-6-phosphate; Glucoselysine; Glucoselysine-6-phosphate; N,N'-Diacetylchitobiose 6'-phosphate

[Related pathways]
* Fructose and mannose metabolism
